Galactose metabolism - Nostocoides sp. HKS02
KEGG pathway teh00052
Organism: Nostocoides sp. HKS02 (Prokaryotes > Bacteria > Actinomycetota > Nostocoides)
Projected from a reference pathway through KEGG orthologs, so not all of it need apply to this organism.
Class: Metabolism > Carbohydrate metabolism

UDP-Galf biosynthesis, UDP-Glc => UDP-Galf (module M01004, complete in this genome)
(1) UDP-glucose <=> UDP-alpha-D-galactose (R00291, EC 5.1.3.2). Catalysed by UDP-glucose 4-epimerase: GKE56_08755, GKE56_11090, galE (GKE56_12575).
(2) UDP-alpha-D-galactose <=> UDP-alpha-D-galactofuranose (R00505, EC 5.4.99.9). Catalysed by UDP-galactopyranose mutase: glf (GKE56_00705).

Galactose degradation, Leloir pathway, galactose => alpha-D-glucose-1P (module M00632, partly present)
(1) D-Galactose <=> alpha-D-Galactose (R10619, EC 5.1.3.3). Catalysed by aldose 1-epimerase: GKE56_15200.
(2) alpha-D-Galactose => alpha-D-Galactose 1-phosphate. ATP + alpha-D-Galactose <=> ADP + alpha-D-Galactose 1-phosphate (R01092, EC 2.7.1.6). Catalysed by galactokinase: galK (GKE56_00235).
(3) alpha-D-Galactose 1-phosphate + UDP-glucose <=> UDP-alpha-D-galactose + D-Glucose 1-phosphate. Reaction R00955. No gene is listed for this step.
(4) UDP-alpha-D-galactose <=> UDP-glucose. Reaction R00291 (GKE56_08755, GKE56_11090, galE), as in step 1 of module M01004.

Further reactions
D-Galactonate => 2-Dehydro-3-deoxy-D-galactonate. D-Galactonate <=> 2-Dehydro-3-deoxy-D-galactonate + H2O (R03033, EC 4.2.1.6). Catalysed by galactonate dehydratase: dgoD (GKE56_15725).
alpha-D-Glucose <=> alpha-D-Glucose 6-phosphate. ATP + alpha-D-Glucose <=> ADP + alpha-D-Glucose 6-phosphate (R01786, EC 2.7.1.2). Catalysed by glucokinase: GKE56_06380, GKE56_06385.
Sucrose => D-Glucose + D-Fructose. Sucrose + H2O <=> D-Fructose + D-Glucose (R00801, EC 3.2.1.10, 3.2.1.20, 3.2.1.26). Catalysed by oligo-1,6-glucosidase: GKE56_15335; alpha-glucosidase: GKE56_05470, GKE56_05550, GKE56_02085; beta-fructofuranosidase: GKE56_10755.
Raffinose => Melibiose. Raffinose + H2O <=> Melibiose + D-Fructose (R02410, EC 3.2.1.26). Catalysed by beta-fructofuranosidase: GKE56_10755.
Stachyose => D-Gal alpha 1->6D-Gal alpha 1->6D-Glucose. Stachyose + H2O <=> D-Gal alpha 1->6D-Gal alpha 1->6D-Glucose + D-Fructose (R03635, EC 3.2.1.26). Catalysed by beta-fructofuranosidase: GKE56_10755.
D-Glucose 1-phosphate <=> UDP-glucose. UTP + D-Glucose 1-phosphate <=> Diphosphate + UDP-glucose (R00289, EC 2.7.7.9). Catalysed by UTP--glucose-1-phosphate uridylyltransferase: galU (GKE56_15625).
D-Glucose 1-phosphate <=> alpha-D-Glucose 6-phosphate (R00959, EC 5.4.2.2). Catalysed by phosphoglucomutase: GKE56_01395.

Modules complete in this genome
UDP-Galf biosynthesis, UDP-Glc => UDP-Galf (M01004)
